Organism: Lotus japonicus
Source: MapMan bin assignment (MapMan store resource 543)

Genes assigned to this bin (1):
- lotjagi2g1v0263800

MapMan bin: Protein homeostasis > ubiquitin-proteasome system > ubiquitin-fold protein conjugation > Cullin-based ubiquitylation complexes > SKP1-CUL1-FBX (SCF) E3 ubiquitin ligase complexes > F-BOX substrate adaptor activities > substrate adaptor (EDL)
Identifier: 19.2.2.8.1.4.2
Parent bin: Protein homeostasis > ubiquitin-proteasome system > ubiquitin-fold protein conjugation > Cullin-based ubiquitylation complexes > SKP1-CUL1-FBX (SCF) E3 ubiquitin ligase complexes > F-BOX substrate adaptor activities
